jasmonic acid biosynthesis

Organism: Lactuca sativa
Source: LettuceCyc enzyme list, placed on PMN pathways by enzyme name (computationally predicted pathway/genome database)

Steps:
1. dioxygen + α-linolenate => 13(S)-HPOTE (EC 1.13.11.12; RXN-1321)
   enzyme: linolenate 13S-lipoxygenase, encoded by LSAT_1_V5_GN_4_53121, LSAT_1_V5_GN_4_93560, LSAT_1_V5_GN_6_50680, LSAT_1_V5_GN_6_49680, LSAT_1_V5_GN_6_49560, LSAT_1_V5_GN_6_49660, LSAT_1_V5_GN_6_50520, LSAT_1_V5_GN_6_50720, LSAT_1_V5_GN_6_49500, LSAT_1_V5_GN_9_86541, LSAT_1_V5_GN_1_66961, LSAT_1_V5_GN_1_53540, LSAT_1_V5_GN_1_66921, LSAT_1_V5_GN_3_29601, LSAT_1_V5_GN_1_53600, LSAT_1_V5_GN_1_38321, LSAT_1_V5_GN_9_86300, LSAT_1_V5_GN_9_123300, LSAT_1_V5_GN_9_86441
2. 13(S)-HPOTE => H2O + (9Z,13S,15Z)-12,13-epoxyoctadeca-9,11,15-trienoate (EC 4.2.1.92; RXN1F-19)
   enzyme: allene oxide synthase, encoded by LSAT_1_V5_GN_4_35481, LSAT_1_V5_GN_2_86441, LSAT_1_V5_GN_5_117301, LSAT_1_V5_GN_5_117261, LSAT_1_V5_GN_4_122621, LSAT_1_V5_GN_4_122741, LSAT_1_V5_GN_7_88460, LSAT_1_V5_GN_3_4080, LSAT_1_V5_GN_3_26481, LSAT_1_V5_GN_1_19560
3. (9Z,13S,15Z)-12,13-epoxyoctadeca-9,11,15-trienoate => 12-oxo-cis-10,15-phytodienoate (EC 5.3.99.6; ALLENE-OXIDE-CYCLASE-RXN)
   enzyme: allene oxide cyclase, encoded by LSAT_1_V5_GN_4_153121, LSAT_1_V5_GN_5_117301, LSAT_1_V5_GN_5_117261, LSAT_1_V5_GN_7_88460, LSAT_1_V5_GN_3_26481
4. H+ + NADPH + 12-oxo-cis-10,15-phytodienoate => NADP+ + 3-oxo-2-(cis-2'-pentenyl)-cyclopentane-1-octanoate (EC 1.3.1.42; 12-OXOPHYTODIENOATE-REDUCTASE-RXN)
   enzyme: 12-oxophytodienoate reductase, encoded by LSAT_1_V5_GN_2_3461, LSAT_1_V5_GN_4_68641, LSAT_1_V5_GN_4_68621, LSAT_1_V5_GN_5_141041, LSAT_1_V5_GN_4_68661, LSAT_1_V5_GN_7_75541, LSAT_1_V5_GN_7_75581, LSAT_1_V5_GN_3_40701, LSAT_1_V5_GN_3_40680, LSAT_1_V5_GN_4_68701, LSAT_1_V5_GN_2_65081
5. 3-oxo-2-(cis-2'-pentenyl)-cyclopentane-1-octanoate + coenzyme A + ATP => 3-oxo-2-(cis-2'-pentenyl)-cyclopentane-1-octanoyl-CoA + AMP + diphosphate (EC 6.2.1; RXN-10695)
   enzyme: 3-oxo-2-(2'-[Z]-pentenyl)cyclopentane-1-octanoate CoA ligase, encoded by LSAT_1_V5_GN_2_103361, LSAT_1_V5_GN_4_76461, LSAT_1_V5_GN_6_43901, LSAT_1_V5_GN_6_43881, LSAT_1_V5_GN_6_73421, LSAT_1_V5_GN_1_51701, LSAT_1_V5_GN_1_64961, LSAT_1_V5_GN_8_149641, LSAT_1_V5_GN_8_28060
6. 3-oxo-2-(cis-2'-pentenyl)-cyclopentane-1-octanoyl-CoA + dioxygen => 3-oxo-2-(cis-2'-pentenyl)-cyclopentane-1-(E-octa-2-enoyl)-CoA + hydrogen peroxide (EC 1.3.3.6; RXN-10696)
   enzyme: fatty-acyl coenzyme A oxidase, encoded by LSAT_1_V5_GN_6_18061
7. 3-oxo-2-(cis-2'-pentenyl)-cyclopentane-1-(E-octa-2-enoyl)-CoA + H2O => 3-oxo-2-(cis-2'-pentenyl)-cyclopentane-1-(3R-hydroxyoctanoyl)-CoA (EC 4.2.1.17; RXN-10697)
   no enzyme is linked to this step in the database
8. NAD+ + 3-oxo-2-(cis-2'-pentenyl)-cyclopentane-1-(3R-hydroxyoctanoyl)-CoA => NADH + H+ + 3-oxo-2-(cis-2'-pentenyl)-cyclopentane-1-(3-oxooctanoyl)-CoA (EC 1.1.1.35; RXN-10698)
   no enzyme is linked to this step in the database
9. 3-oxo-2-(cis-2'-pentenyl)-cyclopentane-1-(3-oxooctanoyl)-CoA + coenzyme A => 3-oxo-2-(cis-2'-pentenyl)-cyclopentane-1-hexanoyl-CoA + acetyl-CoA (EC 2.3.1.16; RXN-10699)
   no enzyme is linked to this step in the database
10. 3-oxo-2-(cis-2'-pentenyl)-cyclopentane-1-hexanoyl-CoA + dioxygen => 3-oxo-2-(cis-2'-pentenyl)-cyclopentane-1-(E-hexa-2-enoyl)-CoA + hydrogen peroxide (EC 1.3.3.6; RXN-10706)
   enzyme: fatty-acyl coenzyme A oxidase, encoded by LSAT_1_V5_GN_6_18061
11. 3-oxo-2-(cis-2'-pentenyl)-cyclopentane-1-(E-hexa-2-enoyl)-CoA + H2O => 3-oxo-2-(cis-2'-pentenyl)-cyclopentane-1-(3R-hydroxyhexanoyl)-CoA (EC 4.2.1.17; RXN-10704)
   no enzyme is linked to this step in the database
12. NAD+ + 3-oxo-2-(cis-2'-pentenyl)-cyclopentane-1-(3R-hydroxyhexanoyl)-CoA => NADH + H+ + 3-oxo-2-(cis-2'-pentenyl)-cyclopentane-1-(3-oxohexanoyl)-CoA (EC 1.1.1.35; RXN-10702)
   no enzyme is linked to this step in the database
13. 3-oxo-2-(cis-2'-pentenyl)-cyclopentane-1-(3-oxohexanoyl)-CoA + coenzyme A => 3-oxo-2-(cis-2'-pentenyl)-cyclopentane-1-butanoyl-CoA + acetyl-CoA (EC 2.3.1.16; RXN-10700)
   no enzyme is linked to this step in the database
14. 3-oxo-2-(cis-2'-pentenyl)-cyclopentane-1-butanoyl-CoA + dioxygen => 3-oxo-2-(cis-2'-pentenyl)-cyclopentane-1-(E-buta-2-enoyl)-CoA + hydrogen peroxide (EC 1.3.3.6; RXN-10707)
   no enzyme is linked to this step in the database
15. 3-oxo-2-(cis-2'-pentenyl)-cyclopentane-1-(E-buta-2-enoyl)-CoA + H2O => 3-oxo-2-(cis-2'-pentenyl)-cyclopentane-1-(3R-hydroxybutanoyl)-CoA (EC 4.2.1.17; RXN-10705)
   no enzyme is linked to this step in the database
16. NAD+ + 3-oxo-2-(cis-2'-pentenyl)-cyclopentane-1-(3R-hydroxybutanoyl)-CoA => NADH + H+ + 3-oxo-2-(cis-2'-pentenyl)-cyclopentane-1-(3-oxobutanoyl)-CoA (EC 1.1.1.35; RXN-10703)
   no enzyme is linked to this step in the database
17. 3-oxo-2-(cis-2'-pentenyl)-cyclopentane-1-(3-oxobutanoyl)-CoA + coenzyme A => (+)-7-epi-jasmonoyl-CoA + acetyl-CoA (EC 2.3.1.16; RXN-10701)
   no enzyme is linked to this step in the database
18. (+)-7-epi-jasmonoyl-CoA + H2O => H+ + (+)-7-epi-jasmonate + coenzyme A (EC 3.1.2.20; RXN-10708)
   no enzyme is linked to this step in the database
19. (+)-7-epi-jasmonate <=> (-)-jasmonate (RXN-745; spontaneous)

Genes (51): LSAT_1_V5_GN_4_53121, LSAT_1_V5_GN_4_93560, LSAT_1_V5_GN_6_50680, LSAT_1_V5_GN_6_49680, LSAT_1_V5_GN_6_49560, LSAT_1_V5_GN_6_49660, LSAT_1_V5_GN_6_50520, LSAT_1_V5_GN_6_50720, LSAT_1_V5_GN_6_49500, LSAT_1_V5_GN_9_86541, LSAT_1_V5_GN_1_66961, LSAT_1_V5_GN_1_53540, LSAT_1_V5_GN_1_66921, LSAT_1_V5_GN_3_29601, LSAT_1_V5_GN_1_53600, LSAT_1_V5_GN_1_38321, LSAT_1_V5_GN_9_86300, LSAT_1_V5_GN_9_123300, LSAT_1_V5_GN_9_86441, LSAT_1_V5_GN_4_35481, LSAT_1_V5_GN_2_86441, LSAT_1_V5_GN_5_117301, LSAT_1_V5_GN_5_117261, LSAT_1_V5_GN_4_122621, LSAT_1_V5_GN_4_122741, LSAT_1_V5_GN_7_88460, LSAT_1_V5_GN_3_4080, LSAT_1_V5_GN_3_26481, LSAT_1_V5_GN_1_19560, LSAT_1_V5_GN_4_153121, LSAT_1_V5_GN_2_3461, LSAT_1_V5_GN_4_68641, LSAT_1_V5_GN_4_68621, LSAT_1_V5_GN_5_141041, LSAT_1_V5_GN_4_68661, LSAT_1_V5_GN_7_75541, LSAT_1_V5_GN_7_75581, LSAT_1_V5_GN_3_40701, LSAT_1_V5_GN_3_40680, LSAT_1_V5_GN_4_68701, LSAT_1_V5_GN_2_65081, LSAT_1_V5_GN_2_103361, LSAT_1_V5_GN_4_76461, LSAT_1_V5_GN_6_43901, LSAT_1_V5_GN_6_43881, LSAT_1_V5_GN_6_73421, LSAT_1_V5_GN_1_51701, LSAT_1_V5_GN_1_64961, LSAT_1_V5_GN_8_149641, LSAT_1_V5_GN_8_28060, LSAT_1_V5_GN_6_18061

Identifier: PWY-735
Synonyms: jasmonate biosynthesis
Pathway class: Jasmonate Biosynthesis; Fatty Acid Derivative Biosynthesis
Evidence in the reference record: computational

Summary (from the reference record of this pathway):
Jasmonic acid (JA), its cyclic precursors and derivatives are collectively referred to as jasmonates (JAs). Jasmonates are important intracellular regulators mediating diverse developmental processes, such as seed germination, flower and fruit development, leaf abscission, and senescence [PMID 11607536]. In addition, jasmonates induce plant defense responses against a group of pathogens [PMID 10066616] and mechanical or herbivorous insect-driven wounding [PMID 1594598]. JA biosynthesis starts with the conversion of linolenate to 12-oxo-phytodienoate (OPDA) in the chloroplast, by sequential actions of lipoxygenase (LOX), allene oxide synthase (AOS) and allene oxide cyclase (AOC). OPDA once formed in the chloroplast needs to be transported into the peroxisome where it is reduced by OPDA reductase to give rise to 3-oxo-2(cis-2'-pentenyl)-cyclopentane-1-octanoate (OPC8). OPC8, in its CoA form, is converted to JA by shortening six carbons from the octanoate side chain via three cycles of beta oxidation. The final steps of JA synthesis is catalyzed by three core enzymes of the beta-oxidation cycle, acyl-CoA oxidase (ACX), multifunctional protein containing 2-trans-enoyl-CoA hydratase and 3-hydroxyacyl-CoA dehydrogenase activities, and 3-ketoacyl-CoA thiolase (KAT). JA biosynthesis is regulated at the transcriptional level. Strong correlation of gene expression of the Arabidopsis OPR3 (At2g06050) with 13-LOX (At1g72520, At1g17420), AOC (At3g25780), AOS (At5g42650) and OPCL1 (At1g20510) was reported in [PMID 16963437].
